Organism: Zea mays
Source: MapMan bin assignment (PLAZA 5.0)

Genes assigned to this bin (1):
- LOC100273919 (uncharacterized LOC100273919)

MapMan bin: RNA processing > organelle machinery > ribonuclease activities > endoribonuclease (MNU)
Identifier: 16.11.1.7
Parent bin: RNA processing > organelle machinery > ribonuclease activities
